Organism: Lolium perenne
Source: MapMan bin assignment (PLAZA 5.0)

Genes assigned to this bin (3):
- V3.Lp_chr4_0G17236
- V3.Lp_chr4_0G5096
- V3.Lp_chr2_0G5850

MapMan bin: Cell cycle organisation > mitosis and meiosis > sister chromatid separation > spindle assembly checkpoint machinery > checkpoint protein (BUB3)
Identifier: 13.3.4.5.2
Parent bin: Cell cycle organisation > mitosis and meiosis > sister chromatid separation > spindle assembly checkpoint machinery
